One subsystem of AGORA2 Dorea longicatena ERR1022475, a genome-scale metabolic model of Dorea longicatena ERR1022475, version 2.01: 8 reactions and 1 gene.

reaction | equation | compartment | EC | gene rule | PMID
Myo-Inositol 1-Phosphatase | H2O + 1D-myo-inositol 1-phosphate(2-) -> myo-inositol + phosphate | cytosol | 3.1.3.25 | ERR1022475.contigs.RAST.CDS.2104 | -
inositol 2 dehydrogenase | myo-inositol + NAD+ -> 2-Inosose + H+ + NADH | cytosol | 1.1.1.18 | - | -
2-Inosose dehydratase | 2-Inosose -> D-2,3-Diketo 4-deoxy-epi-inositol + H2O | cytosol | 4.2.1.44 | - | -
D-2,3-Diketo 4-deoxy-epi-inositol dehydratase | D-2,3-Diketo 4-deoxy-epi-inositol + H2O -> 2-deoxy-5-keto-D-gluconic acid + H+ | cytosol | 3.7.1 | - | -
2-Deoxy-5-Keto-D-gluconate kinase | ATP + 2-deoxy-5-keto-D-gluconic acid -> ADP + 6-phosphonato-5-dehydro-2-deoxy-D-gluconate(3-) + H+ | cytosol | 2.7.1.92 | - | -
2-Deoxy-5-keto-D-gluconate 6-phosphate aldolase | 6-phosphonato-5-dehydro-2-deoxy-D-gluconate(3-) -> Dihydroxyacetone phosphate + 3-oxopropanoate | cytosol | 4.1.2.29 | - | -
Myo-Inositol 3-Phosphatase | H2O + 1D-myo-inositol 3-phosphate(2-) -> myo-inositol + phosphate | cytosol | 3.1.3.25 | ERR1022475.contigs.RAST.CDS.2104 | -
Myo-Inositol 4-Phosphatase | H2O + 1D-myo-inositol 4-phosphate(2-) -> myo-inositol + phosphate | cytosol | 3.1.3.25 | ERR1022475.contigs.RAST.CDS.2104 | -

Subsystem: Inositol phosphate metabolism